Organism: Sequoiadendron giganteum
Source: MapMan bin assignment (PLAZA 5.0)

Genes assigned to this bin (1):
- SEGI_11287

MapMan bin: Protein biosynthesis > mRNA quality control > Exon Junction complex (EJC) > peripheral components > component PININ
Identifier: 17.3.1.2.5
Parent bin: Protein biosynthesis > mRNA quality control > Exon Junction complex (EJC) > peripheral components
